Lipoprotein biosynthesis (diacylglyceryl transfer) in Chiayiivirga flava

Class: Protein modification. Proteins placed by automatic annotation (unreviewed entries).

Member: phosphatidylglycerol--prolipoprotein diacylglyceryl transferase (EC 2.5.1.145). Genes: lgt (HNQ52_000806, A0A7W8G144)
  L-cysteinyl-[prolipoprotein] + a 1,2-diacyl-sn-glycero-3-phospho-(1'-sn-glycerol) = an S-1,2-diacyl-sn-glyceryl-L-cysteinyl-[prolipoprotein] + sn-glycerol 1-phosphate + H(+) [RHEA:56712]
